Clusters of the STRING functional association network
Organism: Oryza nivara

Mixed, incl. Storage protein, and Endonuclease/Exonuclease/phosphatase family: A0A0E0FME1, A0A0E0FMV5, A0A0E0FPF3, A0A0E0G6R1, A0A0E0GG76, A0A0E0GXA5, A0A0E0H4X7, A0A0E0HNE2, A0A0E0IRA7, A0A0E0ITU1, A0A0E0IWH6, A0A0E0J653
Mixed, incl. Storage protein, and Endosperm development: A0A0E0GG76, A0A0E0GXA5, A0A0E0H4X7, A0A0E0HNE2, A0A0E0IRA7, A0A0E0ITU1, A0A0E0IWH6
Storage protein, and Endonuclease/Exonuclease/phosphatase family: A0A0E0FME1, A0A0E0FMV5, A0A0E0FPF3, A0A0E0G6R1, A0A0E0J653
Mostly uncharacterized, incl. Cotton fibre expressed protein, and Late embryogenesis abundant protein: A0A0E0FJB3, A0A0E0FM15, A0A0E0FQ02, A0A0E0FQI0, A0A0E0FSB0, A0A0E0FUS5, A0A0E0FW02, A0A0E0FYX1, A0A0E0G3G9, A0A0E0G720, A0A0E0GBI9, A0A0E0GEA2, A0A0E0GFT2, A0A0E0GHV9, A0A0E0GII3, A0A0E0GIM0, A0A0E0GRF6, A0A0E0GUC0, A0A0E0GV96, A0A0E0H3V8, A0A0E0HIL5, A0A0E0HNA8, A0A0E0HZ26, A0A0E0I442, A0A0E0IDW6, A0A0E0IK41, A0A0E0IKI7, A0A0E0IU58, A0A0E0IUZ2, A0A0E0IVC6, A0A0E0IWJ1, A0A0E0IYM4, A0A0E0J221, A0A0E0J4V5, A0A0E0J6V5, A0A0E0J7E5, A0A0E0J981
Mostly uncharacterized, incl. Cotton fibre expressed protein, and MIS12/MIND type complex: A0A0E0FJB3, A0A0E0FM15, A0A0E0FQ02, A0A0E0FQI0, A0A0E0FSB0, A0A0E0FUS5, A0A0E0FW02, A0A0E0G3G9, A0A0E0G720, A0A0E0GBI9, A0A0E0GEA2, A0A0E0GFT2, A0A0E0GHV9, A0A0E0GII3, A0A0E0GIM0, A0A0E0GRF6, A0A0E0GUC0, A0A0E0GV96, A0A0E0H3V8, A0A0E0HNA8, A0A0E0HZ26, A0A0E0I442, A0A0E0IK41, A0A0E0IKI7, A0A0E0IU58, A0A0E0IUZ2, A0A0E0IVC6, A0A0E0IWJ1, A0A0E0J221, A0A0E0J4V5, A0A0E0J6V5, A0A0E0J981
Mostly uncharacterized, incl. MIS12/MIND type complex, and Telomere length regulation protein: A0A0E0FJB3, A0A0E0FQ02, A0A0E0FUS5, A0A0E0G3G9, A0A0E0GBI9, A0A0E0GEA2, A0A0E0GFT2, A0A0E0GII3, A0A0E0GIM0, A0A0E0H3V8, A0A0E0HZ26, A0A0E0IK41, A0A0E0IKI7, A0A0E0IU58, A0A0E0IWJ1, A0A0E0J221, A0A0E0J4V5, A0A0E0J6V5, A0A0E0J981
Mostly uncharacterized, incl. MIS12/MIND type complex, and Telomere length regulation protein: A0A0E0FJB3, A0A0E0FQ02, A0A0E0FUS5, A0A0E0G3G9, A0A0E0GEA2, A0A0E0GII3, A0A0E0GIM0, A0A0E0HZ26, A0A0E0IK41, A0A0E0IKI7, A0A0E0IU58, A0A0E0IWJ1, A0A0E0J6V5, A0A0E0J981
Mixed, incl. Tetratricopeptide repeat, and Late embryogenesis abundant protein: A0A0E0FJB3, A0A0E0FQ02, A0A0E0FUS5, A0A0E0G3G9, A0A0E0GII3
Mixed, incl. Protein of unknown function DUF1645, plant, and Cotton fibre expressed protein: A0A0E0GEA2, A0A0E0HZ26, A0A0E0IK41, A0A0E0IU58, A0A0E0IWJ1, A0A0E0J6V5
Mixed, incl. Root cap, and Transcription factor RADIALIS-like: A0A0E0GJP4, A0A0E0HHV6, A0A0E0HIY8, A0A0E0HP96, A0A0E0I274, A0A0E0ID52
Mixed, incl. FCS-Like Zinc finger 8/MARD1, and SRC2/BAP, C2 domain: A0A0E0FM15, A0A0E0FQI0, A0A0E0FW02, A0A0E0GRF6, A0A0E0GUC0, A0A0E0I442
Mixed, incl. GATA transcription factor 18/19/20, and Protein of unknown function (DUF688): A0A0E0FYX1, A0A0E0HIL5, A0A0E0IDW6, A0A0E0IYM4, A0A0E0J7E5
Mostly uncharacterized, incl. Late embryogenesis abundant (LEA) group 1 , and Mitochondrial glycoprotein: A0A0E0FJ93, A0A0E0G109, A0A0E0GGG3, A0A0E0GTJ2, A0A0E0H2M8, A0A0E0H5C5, A0A0E0I1I2, A0A0E0I7A2, A0A0E0IHA6, A0A0E0ILP0, A0A0E0IY50
Mixed, incl. Late embryogenesis abundant (LEA) group 1 , and PADRE domain: A0A0E0FJ93, A0A0E0H5C5, A0A0E0I1I2, A0A0E0I7A2, A0A0E0IHA6
Mostly uncharacterized, incl. CorA-like Mg2+ transporter protein, and Uncharacterised protein family Ycf20: A0A0E0FIQ5, A0A0E0FP74, A0A0E0FQJ6, A0A0E0FQL6, A0A0E0FUK8, A0A0E0G2Y0, A0A0E0G5X0, A0A0E0G6N4, MED11-2, A0A0E0GDS9, A0A0E0GHR3, A0A0E0GP72, A0A0E0GWU3, A0A0E0H2F0, A0A0E0HDP9, A0A0E0HH23, A0A0E0HIU4, A0A0E0HLU6, A0A0E0HUA5, A0A0E0HY44, A0A0E0I4P6, A0A0E0I8M6, A0A0E0IG35, A0A0E0IGN3, A0A0E0IKC7, A0A0E0ILA0, A0A0E0IM85, A0A0E0INL2, A0A0E0IP62, A0A0E0J2T7, A0A0E0J7Y2, A0A0E0JB72
Mostly uncharacterized, incl. PORR family, and DM13 domain: A0A0E0G2Y0, A0A0E0G5X0, A0A0E0G6N4, MED11-2, A0A0E0GDS9, A0A0E0GHR3, A0A0E0GP72, A0A0E0HDP9, A0A0E0HIU4, A0A0E0HUA5, A0A0E0I8M6, A0A0E0IG35, A0A0E0IGN3, A0A0E0IKC7, A0A0E0IM85, A0A0E0J2T7
Mostly uncharacterized, incl. DM13 domain, and DNA repair RAD52-like protein: A0A0E0G2Y0, A0A0E0G5X0, A0A0E0G6N4, MED11-2, A0A0E0GDS9, A0A0E0HDP9, A0A0E0HIU4, A0A0E0HUA5, A0A0E0I8M6, A0A0E0IGN3, A0A0E0IM85
Mixed, incl. DNA repair RAD52-like protein, and Mediator complex, subunit Med11: A0A0E0G2Y0, A0A0E0G5X0, MED11-2, A0A0E0HIU4, A0A0E0I8M6, A0A0E0IM85
PORR family, and DVL: A0A0E0GHR3, A0A0E0GP72, A0A0E0IG35, A0A0E0IKC7, A0A0E0J2T7
Mixed, incl. CorA-like Mg2+ transporter protein, and Basic leucine zipper 8/43: A0A0E0FP74, A0A0E0FQJ6, A0A0E0FQL6, A0A0E0GWU3, A0A0E0HLU6, A0A0E0HY44, A0A0E0I4P6, A0A0E0ILA0, A0A0E0INL2, A0A0E0IP62, A0A0E0J7Y2, A0A0E0JB72
Mixed, incl. CorA-like Mg2+ transporter protein, and Basic leucine zipper 8/43: A0A0E0FP74, A0A0E0FQJ6, A0A0E0HY44, A0A0E0I4P6, A0A0E0ILA0, A0A0E0IP62
Mixed, incl. CorA, cytoplasmic domain, and Mitochondrial termination factor repeats: A0A0E0FQL6, A0A0E0HLU6, A0A0E0INL2, A0A0E0J7Y2, A0A0E0JB72
Mixed, incl. Repeating coiled region of VPS13, and Sodium/Proton exchangers: A0A0E0G0P2, A0A0E0GIF7, A0A0E0HAK9, A0A0E0I6L5, A0A0E0J7Y8
Mixed, incl. Kelch repeat F-box protein SAGL1-like, and Asparaginase: A0A0E0G8P2, A0A0E0GDY2, A0A0E0H4W6, A0A0E0H7S8, A0A0E0I6T3, A0A0E0IK51, A0A0E0IMY7, A0A0E0IR50, A0A0E0IXE5, A0A0E0J411, A0A0E0J4T6
Mixed, incl. Protein of unknown function (DUF3537), and E3 ligase, CCCH-type zinc finger: A0A0E0G8P2, A0A0E0GDY2, A0A0E0I6T3, A0A0E0IMY7, A0A0E0J4T6
Mixed, incl. Rubredoxin-like domain, and Protein of unknown function DUF3754: A0A0E0G2T7, A0A0E0G908, A0A0E0G956, A0A0E0HJL3, A0A0E0I7J4, A0A0E0J334
Mostly uncharacterized, incl. Mitochondrial import receptor subunit TOM7, and Ribonuclease P subunit, Rpr2/Snm1/Rpp21: A0A0E0FM30, A0A0E0FMM0, A0A0E0FPQ8, A0A0E0FSL0, A0A0E0FSL8, A0A0E0FSQ7, A0A0E0FTA6, A0A0E0FWP6, A0A0E0G0Y0, A0A0E0G4U9, A0A0E0G6T8, A0A0E0G8I6, A0A0E0G8U6, A0A0E0G9T3, A0A0E0G9U7, A0A0E0GAN6, A0A0E0GBB3, A0A0E0GD87, A0A0E0GET7, A0A0E0GF71, A0A0E0GI00, A0A0E0GK35, A0A0E0GLP6, A0A0E0GR34, A0A0E0GSA2, A0A0E0GSM4, A0A0E0GST9, A0A0E0GTF1, A0A0E0GU75, A0A0E0GXD1, A0A0E0H1A7, A0A0E0H1T5, A0A0E0H2Y7, A0A0E0H401, A0A0E0H6Z4, A0A0E0H767, A0A0E0H8D3, A0A0E0HD42, A0A0E0HHS4, A0A0E0HTL2, A0A0E0HV99, A0A0E0HX08, A0A0E0I2G5, A0A0E0I3A0, A0A0E0I3A2, A0A0E0I477, A0A0E0IBQ3, A0A0E0ICN7, A0A0E0IF10, A0A0E0IGC8, A0A0E0IIK0, A0A0E0IKF3, A0A0E0ITT8, A0A0E0IUV8, A0A0E0J1W4, A0A0E0J1Z7, A0A0E0J9W7, A0A0E0JAP4, A0A0E0JC16
Mostly uncharacterized, incl. Mitochondrial import receptor subunit TOM7, and Ribonuclease P subunit, Rpr2/Snm1/Rpp21: A0A0E0FM30, A0A0E0FMM0, A0A0E0FPQ8, A0A0E0FSL0, A0A0E0FSL8, A0A0E0FSQ7, A0A0E0FWP6, A0A0E0G0Y0, A0A0E0G4U9, A0A0E0G6T8, A0A0E0G8I6, A0A0E0G8U6, A0A0E0G9T3, A0A0E0G9U7, A0A0E0GBB3, A0A0E0GD87, A0A0E0GET7, A0A0E0GF71, A0A0E0GI00, A0A0E0GK35, A0A0E0GR34, A0A0E0GSA2, A0A0E0GSM4, A0A0E0GST9, A0A0E0GTF1, A0A0E0GXD1, A0A0E0H1A7, A0A0E0H2Y7, A0A0E0H6Z4, A0A0E0H767, A0A0E0H8D3, A0A0E0HD42, A0A0E0HHS4, A0A0E0HTL2, A0A0E0I2G5, A0A0E0I3A0, A0A0E0I3A2, A0A0E0IBQ3, A0A0E0ICN7, A0A0E0IGC8, A0A0E0IIK0, A0A0E0IKF3, A0A0E0ITT8, A0A0E0IUV8, A0A0E0J1Z7, A0A0E0J9W7, A0A0E0JAP4, A0A0E0JC16
Mostly uncharacterized, incl. Ribonuclease P subunit, Rpr2/Snm1/Rpp21, and Sialidase: A0A0E0FM30, A0A0E0FMM0, A0A0E0FSL0, A0A0E0FSL8, A0A0E0G0Y0, A0A0E0G6T8, A0A0E0G8I6, A0A0E0G8U6, A0A0E0G9U7, A0A0E0GBB3, A0A0E0GD87, A0A0E0GET7, A0A0E0GF71, A0A0E0GI00, A0A0E0GSA2, A0A0E0GSM4, A0A0E0GST9, A0A0E0H6Z4, A0A0E0HD42, A0A0E0HTL2, A0A0E0IBQ3, A0A0E0ICN7, A0A0E0IGC8, A0A0E0IIK0, A0A0E0ITT8, A0A0E0IUV8, A0A0E0J1Z7, A0A0E0JAP4
Mostly uncharacterized, incl. Ribonuclease P subunit, Rpr2/Snm1/Rpp21, and F-box protein EID1-like: A0A0E0FM30, A0A0E0FMM0, A0A0E0FSL0, A0A0E0FSL8, A0A0E0G0Y0, A0A0E0G6T8, A0A0E0G8U6, A0A0E0G9U7, A0A0E0GBB3, A0A0E0GD87, A0A0E0GI00, A0A0E0GSA2, A0A0E0GSM4, A0A0E0GST9, A0A0E0H6Z4, A0A0E0HD42, A0A0E0IBQ3, A0A0E0ICN7, A0A0E0IGC8, A0A0E0IIK0, A0A0E0ITT8, A0A0E0IUV8, A0A0E0JAP4
Mixed, incl. Ribonuclease P subunit, Rpr2/Snm1/Rpp21, and Casparian strip membrane protein domain: A0A0E0FMM0, A0A0E0FSL0, A0A0E0FSL8, A0A0E0G0Y0, A0A0E0G6T8, A0A0E0G8U6, A0A0E0GD87, A0A0E0GI00, A0A0E0GSA2, A0A0E0GSM4, A0A0E0GST9, A0A0E0H6Z4, A0A0E0IBQ3, A0A0E0ICN7, A0A0E0IIK0, A0A0E0IUV8, A0A0E0JAP4
Mostly uncharacterized, incl. Senescence regulator, and Transcription factor IBH1-like: A0A0E0FSL0, A0A0E0G0Y0, A0A0E0G6T8, A0A0E0G8U6, A0A0E0GD87, A0A0E0GI00, A0A0E0GSA2, A0A0E0H6Z4, A0A0E0IIK0, A0A0E0IUV8, A0A0E0JAP4
Mostly uncharacterized, incl. Casparian strip membrane protein domain: A0A0E0G0Y0, A0A0E0G6T8, A0A0E0GI00, A0A0E0IIK0, A0A0E0IUV8, A0A0E0JAP4
Mixed, incl. Ribonuclease P subunit, Rpr2/Snm1/Rpp21, and Casparian strip membrane protein domain: A0A0E0FMM0, A0A0E0FSL8, A0A0E0GSM4, A0A0E0GST9, A0A0E0IBQ3, A0A0E0ICN7
Mixed, incl. Mitochondrial import receptor subunit TOM7, and Uncharacterised conserved protein UCP031277: A0A0E0FPQ8, A0A0E0FSQ7, A0A0E0FWP6, A0A0E0G4U9, A0A0E0G9T3, A0A0E0GK35, A0A0E0GR34, A0A0E0GTF1, A0A0E0GXD1, A0A0E0H1A7, A0A0E0H2Y7, A0A0E0H767, A0A0E0H8D3, A0A0E0HHS4, A0A0E0I2G5, A0A0E0I3A0, A0A0E0I3A2, A0A0E0IKF3, A0A0E0J9W7, A0A0E0JC16
Mixed, incl. Mitochondrial import receptor subunit TOM7, and Protein PELPK2: A0A0E0FPQ8, A0A0E0FSQ7, A0A0E0G9T3, A0A0E0GR34, A0A0E0GTF1, A0A0E0H2Y7, A0A0E0H767, A0A0E0HHS4, A0A0E0I2G5, A0A0E0I3A0, A0A0E0I3A2, A0A0E0IKF3, A0A0E0J9W7, A0A0E0JC16
Mixed, incl. Tapetum determinant 1, and Intestinal absorption: A0A0E0GR34, A0A0E0I2G5, A0A0E0IKF3, A0A0E0J9W7, A0A0E0JC16
Mitochondrial import receptor subunit TOM7, and Phospholipid methyltransferase: A0A0E0FPQ8, A0A0E0FSQ7, A0A0E0G9T3, A0A0E0GTF1, A0A0E0HHS4
Uncharacterised conserved protein UCP031277, and Dynamin, GTPase: A0A0E0FWP6, A0A0E0G4U9, A0A0E0GK35, A0A0E0GXD1, A0A0E0H1A7, A0A0E0H8D3
Mostly uncharacterized, incl. Signal peptidase complex subunit 1, and Kelch motif: A0A0E0FTA6, A0A0E0GAN6, A0A0E0GLP6, A0A0E0GU75, A0A0E0H1T5, A0A0E0H401, A0A0E0HV99, A0A0E0HX08, A0A0E0I477, A0A0E0IF10, A0A0E0J1W4
